(R)-pantothenate biosynthesis in Psychroserpens burtonensis

Class: Cofactor biosynthesis. Proteins placed by automatic annotation (unreviewed entries).

Sub-pathway: (R)-pantoate from 3-methyl-2-oxobutanoate
Step 1 of 2: 3-methyl-2-oxobutanoate hydroxymethyltransferase (EC 2.1.2.11). Genes: panB (ES692_10210, A0A5C7BAY7)
  (6R)-5,10-methylene-5,6,7,8-tetrahydrofolate + 3-methyl-2-oxobutanoate + H2O = 2-dehydropantoate + (6S)-5,6,7,8-tetrahydrofolate [RHEA:11824]

Sub-pathway: beta-alanine from L-aspartate
Step 1 of 1: aspartate 1-decarboxylase (EC 4.1.1.11). Genes: panD (ES692_07860, A0A5C7BEH8)
  L-aspartate + H(+) = beta-alanine + CO2 [RHEA:19497]

Sub-pathway: (R)-pantothenate from (R)-pantoate and beta-alanine
Step 1 of 1: pantoate--beta-alanine ligase (AMP-forming) (EC 6.3.2.1). Genes: panC (ES692_07865, A0A5C7B726)
  (R)-pantoate + beta-alanine + ATP = (R)-pantothenate + AMP + diphosphate + H(+) [RHEA:10912]
